Pathway: beta-Lactam resistance - Acidiphilium multivorum
KEGG pathway amv01501
Organism: Acidiphilium multivorum (Prokaryotes > Bacteria > Alphaproteobacteria > Acidiphilium)
Derived from the reference map by orthology, which does not show that the pathway is active here.
Only part of this genome's gene assignments is listed here.
Class: Human Diseases > Drug resistance: antimicrobial

The beta-lactam antibiotics are the most widely used group of antibiotics, which exert their effect by interfering with the structural crosslinking of peptidoglycans in bacterial cell walls. Over the past decades, a rapid increase in the number of beta-lactam-resistant clinical isolates is observed. Bacterial resistance to beta-lactam antibiotics can be achieved by any of the following strategies: producing inactivating enzymes called beta-lactamases, altering the beta-lactam targets of penicillin-binding proteins (PBPs), reducing transport of beta-lactams into the periplasmic space via changes in porins, and using the mechanisms for exclusion of beta-lactams by way of efflux pumps. Resistance may result from intrinsic properties of organisms, through gene mutations, and through plasmid- and transposon-specified genes.

[Interactions and regulation (reference wiring, genes placed by orthology)]
* beta-Lactam antibiotics inhibits mrcA, ACMV_05720 [mrdA], ftsI and the complex of ACMV_29740 [acrB] + ACMV_03400 [acrA]/ACMV_29750 [acrA] + tolC.

[Genes]
* nagZ (ACMV_09360): beta-N-acetylhexosaminidase [K01207; EC 3.2.1.52]
* ACMV_03400: HlyD family secretion protein [K03585]
* ACMV_29750: HlyD family secretion protein [K03585]
* ftsI (ACMV_00810): cell division protein FtsI (penicillin-binding protein 3) [K03587; EC 3.4.16.4]
* ftsI (ACMV_24960): cell division protein FtsI (penicillin-binding protein 3) [K03587; EC 3.4.16.4]
* mrcA (ACMV_17310): penicillin-binding protein 1A [K05366; EC 2.4.99.28, 3.4.16.4]
* ACMV_05720: putative penicillin-binding protein [K05515; EC 3.4.16.4]
* tolC (ACMV_18280): outer membrane protein [K12340]
* ACMV_29740: efflux system protein [K18138]
